# Lysine degradation - Niallia circulans
KEGG pathway bcir00310
Organism: Niallia circulans (Prokaryotes > Bacteria > Bacilli > Niallia)
Projected from a reference pathway through KEGG orthologs, so not all of it need apply to this organism.
Class: Metabolism > Amino acid metabolism

[Reactions]
  5-Oxopentanoate <=> Glutarate. 5-Oxopentanoate + NAD+ + H2O <=> Glutarate + NADH + H+ (R02401, EC 1.2.1.20). Catalysed by succinate-semialdehyde dehydrogenase / glutarate-semialdehyde dehydrogenase: gabD (C2I06_14220).
  (S)-3-Hydroxybutanoyl-CoA <=> Acetoacetyl-CoA. (S)-3-Hydroxybutanoyl-CoA + NAD+ <=> Acetoacetyl-CoA + NADH + H+ (R01975, EC 1.1.1.35). Catalysed by 3-hydroxyacyl-CoA dehydrogenase: C2I06_01275.
  [Dihydrolipoyllysine-residue succinyltransferase] S-glutaryldihydrolipoyllysine => Glutaryl-CoA. Glutaryl-CoA + Enzyme N6-(dihydrolipoyl)lysine <=> CoA + [Dihydrolipoyllysine-residue succinyltransferase] S-glutaryldihydrolipoyllysine (R02571, EC 2.3.1.61). Catalysed by 2-oxoglutarate dehydrogenase E2 component (dihydrolipoamide succinyltransferase): C2I06_05840.
  Enzyme N6-(dihydrolipoyl)lysine => Enzyme N6-(lipoyl)lysine. Enzyme N6-(dihydrolipoyl)lysine + NAD+ <=> Enzyme N6-(lipoyl)lysine + NADH + H+ (R07618, EC 1.8.1.4). Catalysed by dihydrolipoyl dehydrogenase: lpdA (C2I06_04935), lpdA (C2I06_09015), lpdA (C2I06_02730).
  D-Lysine <=> 6-Amino-2-oxohexanoate. D-Lysine + 2-Oxo acid <=> 6-Amino-2-oxohexanoate + D-Amino acid (R02851, EC 2.6.1.21). Catalysed by D-alanine transaminase: dat (C2I06_11830).
  4-Trimethylammoniobutanal => 4-Trimethylammoniobutanoate. 4-Trimethylammoniobutanal + NAD+ + H2O <=> 4-Trimethylammoniobutanoate + NADH + H+ (R03283, EC 1.2.1.3). Catalysed by aldehyde dehydrogenase (NAD+): C2I06_15310, C2I06_02080, C2I06_13085.
